S-adenosylmethioninamine biosynthesis in Phytophthora sojae strain P6497

Class: Amine and polyamine biosynthesis. Proteins placed by automatic annotation (unreviewed entries).

Other members. Genes: PHYSODRAFT_308542 (G4YJY4)
